L-methionine biosynthesis via de novo pathway in Phellinidium pouzarii

Class: Amino-acid biosynthesis. Proteins placed by automatic annotation (unreviewed entries).

Sub-pathway: L-homoserine from L-aspartate
Step 3 of 3: homoserine dehydrogenase (EC 1.1.1.3). Genes: EW145_g361 (A0A4S4LKL6)
  L-homoserine + NADP(+) = L-aspartate 4-semialdehyde + NADPH + H(+) [RHEA:15761]

Not placed at a step:
Other members. Genes: EW145_g462 (A0A4S4LI71)
